Selenocysteinyl-tRNA(Sec) biosynthesis in Colletotrichum sidae

Class: Aminoacyl-tRNA biosynthesis. Proteins placed by automatic annotation (unreviewed entries).

Other members. Genes: C8034_v005999 (A0A4R8T5D3)
